A KEGG organism pathway
Organism: Prevotella communis (Prokaryotes > Bacteria > Bacteroidota > Prevotella)
Derived from the reference map by orthology, which does not show that the pathway is active here.

Reaction sequence 1
1. D-Glucose 1-phosphate => dTDP-glucose. dTTP + D-Glucose 1-phosphate <=> Diphosphate + dTDP-glucose (R02328, EC 2.7.7.24). Catalysed by glucose-1-phosphate thymidylyltransferase: rfbA (L6468_00870), L6468_01035, rfbA (L6468_03810).
2. dTDP-glucose => dTDP-4-oxo-6-deoxy-D-glucose. dTDP-glucose <=> dTDP-4-oxo-6-deoxy-D-glucose + H2O (R06513, EC 4.2.1.46). Catalysed by dTDP-glucose 4,6-dehydratase: rfbB (L6468_09440).
3. dTDP-4-oxo-6-deoxy-D-glucose <=> dTDP-4-dehydro-beta-L-rhamnose (R06514, EC 5.1.3.13). Catalysed by dTDP-4-dehydrorhamnose 3,5-epimerase: rfbC (L6468_08465).
4. dTDP-4-dehydro-beta-L-rhamnose => dTDP-L-rhamnose. dTDP-L-rhamnose + NADP+ <=> dTDP-4-dehydro-beta-L-rhamnose + NADPH + H+ (R02777, EC 1.1.1.133). Catalysed by dTDP-4-dehydrorhamnose reductase: rfbD (L6468_07600).

Name of this pathway: Polyketide sugar unit biosynthesis - Prevotella communis
KEGG pathway pcou00523
Class: Metabolism > Metabolism of terpenoids and polyketides

Modules complete in this genome
dTDP-L-Rha biosynthesis, Glc-1P => dTDP-L-Rha (M00793)
